Organism: Solanum lycopersicum
Source: MapMan bin assignment (MapMan store resource 539)

Helicase component MTR4/HEN2 (3):
- Solyc12g017860
- Solyc05g047520
- LOC101257307 (DExH-box ATP-dependent RNA helicase DExH9)

Component RBM7 (2):
Solyc10g081990, LOC101258326

Component ZCCHC8 (1):
- LOC101255771 (uncharacterized LOC101255771)

MapMan bin: RNA processing > RNA homeostasis > Exosome complex > associated co-factor activities > Nuclear Exosome Targeting (NEXT) activation complex
Identifier: 16.4.2.2.3
Parent bin: RNA processing > RNA homeostasis > Exosome complex > associated co-factor activities
Child terms with annotated genes: RNA processing > RNA homeostasis > Exosome complex > associated co-factor activities > Nuclear Exosome Targeting (NEXT) activation complex > RNA helicase component MTR4/HEN2 (3); RNA processing > RNA homeostasis > Exosome complex > associated co-factor activities > Nuclear Exosome Targeting (NEXT) activation complex > component RBM7 (2); RNA processing > RNA homeostasis > Exosome complex > associated co-factor activities > Nuclear Exosome Targeting (NEXT) activation complex > component ZCCHC8 (1)
